EMBL GEMs Sphingobium cloacae NBRC 102517: Amino acids and related molecules
Organism: Sphingobium cloacae NBRC 102517
5 reactions and 2 genes.
The model file names no subsystems; reactions are grouped by the subsystem or pathway that their identifiers have in BiGG, VMH, KEGG or MetaCyc, so a group may be only a fragment of its pathway.

1. Acetylornithine deacetylase (ACODA_1), EC 3.5.1.14, 3.5.1.16
   N2-Acetyl-L-ornithine + H2O => Acetate + L Ornithine  (cytosol)

2. Ornithine carbamoyltransferase (OCBT_1), EC 2.1.3.3
   Carbamoyl phosphate + L Ornithine <=> L-Citrulline + H+ + Phosphate  (cytosol)
   Genes: WP_066514826.1

3. Histidinol phosphate transaminase (HSTPTr), EC 2.6.1.9
   L-Glutamate + 3-(Imidazol-4-yl)-2-oxopropyl phosphate => 2-Oxoglutarate + H+ + L-Histidinol phosphate  (cytosol)
   Genes: WP_066517832.1

4. 5 deoxyribos 5 ylhomocysteinase (RHCYS), EC 4.4.1.21
   H2O + S-Ribosyl-L-homocysteine => L-Homocysteine + D-Ribose  (cytosol)

5. O succinylhomoserine lyase  methanethiol (SHSL3), EC 4.2.99.9
   O-Succinyl-L-homoserine + Methanethiol => H+ + L-Methionine + Succinate  (cytosol)

Genes: WP_066517832.1, WP_066514826.1